Organism: Marinobacter oulmenensis. Proteins placed by automatic annotation (unreviewed entries).

Sub-pathway: 2-amino-4-hydroxy-6-hydroxymethyl-7,8-dihydropteridine diphosphate from 7,8-dihydroneopterin triphosphate
Step 3 of 4: dihydroneopterin aldolase (EC 4.1.2.25); 7,8-dihydroneopterin epimerase (EC 5.1.99.8). Genes: HNR38_001287 (A0A840UDM0)
  7,8-dihydroneopterin = 6-hydroxymethyl-7,8-dihydropterin + glycolaldehyde [RHEA:10540]
  7,8-dihydroneopterin = 7,8-dihydromonapterin [RHEA:45328]

Sub-pathway: 7,8-dihydrofolate from 2-amino-4-hydroxy-6-hydroxymethyl-7,8-dihydropteridine diphosphate and 4-aminobenzoate
Step 1 of 2: dihydropteroate synthase (EC 2.5.1.15). Genes: HNR38_000375 (A0A840UGK5)
  (7,8-dihydropterin-6-yl)methyl diphosphate + 4-aminobenzoate = 7,8-dihydropteroate + diphosphate [RHEA:19949]
Step 2 of 2: tetrahydrofolate synthase (EC 6.3.2.17); dihydrofolate synthase (EC 6.3.2.12). Genes: HNR38_001111 (A0A840U682)
  (6S)-5,6,7,8-tetrahydrofolyl-(gamma-L-Glu)(n) + L-glutamate + ATP = (6S)-5,6,7,8-tetrahydrofolyl-(gamma-L-Glu)(n+1) + ADP + phosphate + H(+) [RHEA:10580]
  7,8-dihydropteroate + L-glutamate + ATP = 7,8-dihydrofolate + ADP + phosphate + H(+) [RHEA:23584]
  (6R)-5,10-methylenetetrahydrofolyl-(gamma-L-Glu)(n) + L-glutamate + ATP = (6R)-5,10-methylenetetrahydrofolyl-(gamma-L-Glu)(n+1) + ADP + phosphate + H(+) [RHEA:51912]
  10-formyltetrahydrofolyl-(gamma-L-Glu)(n) + L-glutamate + ATP = 10-formyltetrahydrofolyl-(gamma-L-Glu)(n+1) + ADP + phosphate + H(+) [RHEA:51904]

Sub-pathway: 5,6,7,8-tetrahydrofolate from 7,8-dihydrofolate
Step 1 of 1: dihydrofolate reductase (EC 1.5.1.3). Genes: HNR38_003190 (A0A840UCC7)
  (6S)-5,6,7,8-tetrahydrofolate + NADP(+) = 7,8-dihydrofolate + NADPH + H(+) [RHEA:15009]

Not placed at a step:
Other members. Genes: HNR38_001286 (A0A840UC18), HNR38_001282 (A0A840UI29)

Pathway: tetrahydrofolate biosynthesis (cofactor biosynthesis) in Marinobacter oulmenensis.
